2853160.3 (emmamglass/ProbioticsAndWomensHealth), a genome-scale metabolic model of Streptococcus vulneris: subsystems with one or two reactions
The model file names no subsystems; reactions are grouped by the subsystem or pathway that their identifiers have in BiGG, VMH, KEGG or MetaCyc, so a group may be only a fragment of its pathway.
Gene identifiers with a prefix, such as spw:SPCG_1345, appear to be sequence matches in KEGG and can belong to other species.

S-methyl-5'-thioadenosine degradation III
1. S-Methyl-5'-Thioadenosine Amidohydrolase, EC 3.5.4.31
   5-Methylthioadenosine + H2O + H+ <=> 5'-Deoxy-5'-methylthioinosine + NH3  (cytosol)
   Genes: spw:SPCG_1345 or sgw:D7D53_05150 or snc:HMPREF0837_11194 or spp:SPP_1375

base-degraded thiamine salvage
1. 4-amino-5-aminomethyl-2-methylpyrimidine aminohydrolase, EC 3.5.99.2
   NH3 + Toxopyrimidine => (4-amino-2-methylpyrimidin-5-yl)methanaminium + H2O + H+  (cytosol)
   Genes: sgw:D7D53_01850 or spn:SP_0722

Streptomycin biosynthesis
1. Hexokinase, EC 2.7.1.1, 2.7.1.2
   D-Glucose + ATP <=> ADP + H+ + D-glucose-6-phosphate  (cytosol)
   Genes: cbe:Cbei_4565 or myl:C3E77_01360 or fmo:C4N19_01680 or upv:EJN92_03410 or sgw:D7D53_05565
2. Myo-Inositol-1(Or 4)-Monophosphatase, EC 3.1.3.25
   Inositol 3-phosphate + H2O => Phosphate + L-Inositol  (cytosol)
   Genes: spv:SPH_1534

Styrene degradation
1. rxn03704, EC 1.13.11.2
   O2 + 3-Vinylcatechol => 2-Hydroxy-6-oxoocta-2,4,7-trienoate + H+  (cytosol)
   Genes: sjj:SPJ_0097
2. Acrylamidase, EC 3.5.1.4
   Acrylamide + H2O => Acrylate + NH3  (cytosol)
   Genes: fbt:D770_25305 or vei:Veis_0353 or lagg:B0E33_10030

Polyketide sugar unit biosynthesis
1. S-Adenosyl-L-Methionine:Dtdp-3-Amino-3,4,6-Trideoxy-Alpha-D-Glucopyranose 3-N,N-Dimethyltransferase, EC 2.1.1.234
   dTDP-3-amino-3,4,6-trideoxy-alpha-D-glucose + 2 S-Adenosyl-L-methionine => dTDP-alpha-D-desosamine + 2 S-Adenosyl-homocysteine + 2 H+  (cytosol)
   Genes: sen:SACE_0718

Biosynthesis of type II polyketide products
1. rxn04527
   (S)-DNPA + 2 H+ <=> 5-Deoxodihydrokalafungin  (cytosol)
   Genes: sdv:BN159_2506

Arachidonic acid metabolism
1. Glutathione: 15-HPETE oxidoreductase, EC 1.11.1.9
   15(S)-HPETE + 2 GSH => Oxidized glutathione + 15(S)-HETE + H2O  (cytosol)
   Genes: hnv:DDQ68_09285 or sgw:D7D53_07315 or hyj:FHG12_14685
2. Glutathione: 5-HPETE oxidoreductase, EC 1.11.1.9
   5(S)-HPETE + 2 GSH => 5-HETE + H2O + Oxidized glutathione  (cytosol)
   Genes: hnv:DDQ68_09285 or sgw:D7D53_07315 or hyj:FHG12_14685

superpathway of seleno-compound metabolism
1. O3-Acetyl-L-serine acetate-lyase (adding hydrogen sulfide), EC 2.5.1.47
   Selenide + O-Acetyl-L-serine <=> Selenocysteine + Acetate  (cytosol)
   Genes: sgw:D7D53_09230

Citrate cycle (TCA cycle)
1. Fumarate Hydratase, EC 4.2.1.2
   L-Malate <=> Fumarate + H2O  (cytosol)
   Genes: ccv:CCV52592_0433

Taurine and hypotaurine metabolism
1. Acetyl-Coa:Phosphate Acetyltransferase, EC 2.3.1.8
   Phosphate + Acetyl-CoA <=> Acetylphosphate + CoA  (cytosol)
   Genes: fop:FNB79_15840 or sgw:D7D53_03870
2. Acetate Kinase (Ec:2.7.2.1), EC 2.7.2.15
   ATP + Acetate <=> ADP + Acetylphosphate  (cytosol)
   Genes: achr:C2U31_11105 or sgw:D7D53_08300

cyanate degradation
1. Carbonic acid hydro-lyase, EC 4.2.1.1
   H2CO3 + H+ <=> H2O + CO2  (cytosol)
   Genes: smb:smi_0030

Fatty Acid Degradation
1. primary_alcohol:NAD+ oxidoreductase, EC 1.1.1.1, 1.1.1.71
   1-Alcohol + NAD <=> RCHO + NADH + H+  (cytosol)
   Genes: smb:smi_0275 or ste:STER_0949 or std:SPPN_10495 or sgw:D7D53_08255
2. Probable Enoyl-Coa Hydratase/Isomerase, EC 4.2.1.-, 4.2.1.17, 4.2.1.55
   Crotonyl-CoA + H2O <=> (S)-3-Hydroxybutyryl-CoA  (cytosol)
   Genes: dex:HWD60_13890

Tyrosine metabolism
1. 3,4-Dihydroxyphenylglycolaldehyde Reductase, EC 1.1.1.1
   3,4-Dihydroxymandelaldehyde + NADH + H+ <=> 3,4-Dihydroxyphenylethyleneglycol + NAD  (cytosol)
   Genes: smb:smi_0275 or ste:STER_0949 or std:SPPN_10495 or sgw:D7D53_08255

Retinol metabolism
1. Retinol Dehydrogenase, EC 1.1.1.1, 1.1.1.105
   Retinol + NAD <=> Retinal + NADH + H+  (cytosol)
   Genes: smb:smi_0275 or ste:STER_0949 or std:SPPN_10495 or dwd:DSCW_16050

Glycosphingolipid biosynthesis - ganglio series
1. N-Acetyl-D-galactosaminyl-(N-acetylneuraminyl)-D-galactosyl-D- glucosylceramide N-acetylhexosaminohydrolase, EC 3.2.1.52
   GM2 + H2O <=> N-Acetyl-beta-D-galactosamine + GM3  (cytosol)
   Genes: sgw:D7D53_00670 or sgw:D7D53_09465 or fbe:FF125_09250 or sgw:D7D53_08765

pyruvate fermentation to acetate and lactate I
1. Pyruvate Dehydrogenase, EC 1.2.1.-, 1.2.1.M10, 1.2.4.1
   NAD + CoA + Pyruvate <=> NADH + CO2 + Acetyl-CoA  (cytosol)
   Genes: sne:SPN23F10660 or sor:SOR_0987 or sgo:SGO_1132 or sor:SOR_0990

Aminoacyl-tRNA biosynthesis
1. Glu-Trna(Gln):L-Glutamine Amido-Ligase(Adp-Forming), EC 6.3.5.7
   Glu-tRNA(Gln) + H2O + ATP + L-Glutamine <=> Gln-tRNA(Gln) + ADP + Phosphate + L-Glutamate + H+  (cytosol)
   Genes: snt:SPT_0473 or sgw:D7D53_00935 or era:ERE_19120 or ere:EUBREC_1168 or snv:SPNINV200_03970 or sgw:D7D53_00930
2. Asp-tRNA(Asn):L-glutamine amido-ligase (ADP-forming), EC 6.3.5.6
   Asn-tRNA(Asn) + ADP + Phosphate + L-Glutamate + 2 H+ <=> Asp-tRNA(Asn) + H2O + ATP + L-Glutamine  (cytosol)
   Genes: snt:SPT_0473 or sgw:D7D53_00935 or era:ERE_19120 or ere:EUBREC_1168 or snv:SPNINV200_03970 or sgw:D7D53_00930

Butirosin and neomycin biosynthesis
1. FMNH2:NAD+ oxidoreductase, EC 1.5.1.-, 1.5.1.29, 1.5.1.39
   NAD + FMNH2 <=> NADH + FMN + H+  (cytosol)
   Genes: lpw:LpgJCM5343_16820 or lpw:LpgJCM5343_16810 or lga:LGAS_1750
2. FMN reductase, EC 1.5.1.-, 1.5.1.29, 1.5.1.38
   NADPH + FMN + H+ <=> NADP + FMNH2  (cytosol)
   Genes: pnp:IJ22_29990

Cyanoamino acid metabolism
1. (R)-Prunasin beta-D-glucohydrolase, EC 3.2.1.118
   H2O + (R)-Prunasin <=> Mandelonitrile + ALPHA-D-GLUCOSE  (cytosol)
   Genes: now:GBF35_11770 or noa:BKM31_32915
2. amygdalin beta-glucosidase, EC 3.2.1.117
   (R)-Prunasin + ALPHA-D-GLUCOSE <=> (R)-Amygdalin + H2O  (cytosol)
   Genes: now:GBF35_11770 or noa:BKM31_32915

Phenylpropanoid biosynthesis
1. Beta-D-Glucosyl-2-Coumarinate Glucohydrolase, EC 3.2.1.21
   beta-D-Glucosyl-2-coumarinate + H2O <=> 2-Coumarinate + beta-D-Glucose  (cytosol)
   Genes: now:GBF35_11770 or noa:BKM31_32915
2. S-Adenosyl-L-Methionine:Caffeoyl-Coa 3-O-Methyltransferase, EC 2.1.1.104
   5-Hydroxyferuloyl-CoA + S-Adenosyl-L-methionine <=> Sinapoyl-CoA + S-Adenosyl-homocysteine + H+  (cytosol)
   Genes: bce:BC4378

molybdenum cofactor biosynthesis
1. Adenylyl-Molybdopterin:Molybdate Molybdate Transferase (Amp-Forming), EC 2.10.1.1
   Molybdate + 5'-O-{[({[(5aR,8R,9aR)-2-amino-4-oxo-6-sulfanyl-7-sulfido-3,5,5a,8,9a,10-hexahydro-4H-pyrano[3,2-g]pteridin-8-yl]methoxy}phosphinato)oxy]phosphinato}adenosine + H+ <=> Mo-molybdopterin + H2O + AMP  (cytosol)
   Genes: aai:AARI_04680 or iva:Isova_2221

lactose degradation II
1. 3-Ketolactose Hydrolase, EC 3.2.1.23
   3-Ketolactose + H2O <=> 3-Keto-beta-D-galactose + beta-D-Glucose  (cytosol)
   Genes: sgw:D7D53_05520 or sgw:D7D53_05820 or smb:smi_1534

beta-Alanine metabolism
1. 3-Hydroxypropionyl-CoA hydro-lyase, EC 4.2.1.116, 4.2.1.17
   3-Hydroxypropanoyl-CoA <=> Acrylyl-CoA + H2O  (cytosol)
   Genes: dex:HWD60_13890

unsaturated, even numbered fatty acid beta-oxidation
1. Atech2, EC 4.2.1.119, 4.2.1.17, 4.2.1.55
   3-Hydroxybutanoyl-CoA <=> H2O + Crotonyl-CoA  (cytosol)
   Genes: dex:HWD60_13890

glycerol degradation V
1. Phosphoenolpyruvate:glycerone phosphotransferase, EC 2.7.1.121
   Glycerone + Phosphoenolpyruvate => Pyruvate + Glycerone-phosphate  (cytosol)
   Genes: mpro:BJP34_00205 or cai:Caci_1098

Carotenoid biosynthesis
1. Zeaxanthin Glucosyltransferase, EC 2.4.1.276
   Zeaxanthin + 2 UDP-glucose <=> Zeaxanthin diglucoside + 2 UDP  (cytosol)
   Genes: micb:MicB006_2807

Lipoic acid metabolism
1. ATP:lipoate adenylyltransferase, EC 2.7.7.63
   (R)-Lipoic acid + ATP => PPi + Lipoyl-AMP  (cytosol)
   Genes: sgw:D7D53_04185
2. rxn07585, EC 2.7.7.63
   Lipoyl-AMP + Apoprotein <=> Protein N6-(lipoyl)lysine + AMP + 2 H+  (cytosol)
   Genes: sgw:D7D53_04185

Butanoate metabolism
1. (S)-2-Hydroxy-2-Methyl-3-Oxobutanoate Carboxy-Lyase, EC 4.1.1.5
   H+ + (2S)-2-hydroxy-2-methyl-3-oxobutanoate => (-)-acetoin + CO2  (cytosol)
   Genes: snt:SPT_0882
2. butanal dehydrogenase, EC 1.2.1.10, 1.2.1.57, 1.2.1.87
   Butanal + NAD + CoA <=> Butyryl-CoA + NADH + H+  (cytosol)
   Genes: sgw:D7D53_08255

N-Glycan biosynthesis
1. GDPmannose:dolichyl-phosphate O-beta-D-mannosyltransferase, EC 2.4.1.83
   Dolichyl phosphate + H+ + GDP-mannose <=> Dolichyl phosphate D-mannose + GDP  (cytosol)
   Genes: mag:amb1082 or teu:TEU_03795

Synthesis and degradation of ketone bodies
1. Hydroxymethylglutaryl Coa Synthase, Mitochondrial, EC 2.3.3.10, 4.1.3.5
   Acetoacetyl-CoA + H2O + Acetyl-CoA => CoA + H+ + HMG-CoA  (cytosol)
   Genes: spn:SP_1727

Biosynthesis of unsaturated fatty acids
1. rxn07573, EC 1.1.1.-
   3-Oxostearoyl-CoA + NADPH + H+ <=> 3-Hydroxystearoyl-CoA + NADP  (cytosol)
   Genes: smb:smi_0845 or smb:smi_1680

Carbon fixation in photosynthetic organisms
1. Transketolase, Putative, EC 2.2.1.1
   D-fructose-6-phosphate + Glyceraldehyde3-phosphate <=> D-Xylulose5-phosphate + D-Erythrose4-phosphate  (cytosol)
   Genes: apv:Apar_0129 or smb:smi_0227
2. Sedoheptulose 1,7-Bisphosphate D-Glyceraldehyde-3-Phosphate-Lyase, EC 4.1.2.-, 4.1.2.13
   Glycerone-phosphate + D-Erythrose4-phosphate <=> Sedoheptulose 1,7-bisphosphate  (cytosol)
   Genes: std:SPPN_03200

Penicillin and cephalosporin biosynthesis
1. Cephalosporin-C acetylhdrolase, EC 3.1.1.41
   Cephalosporin C + H2O <=> Deacetylcephalosporin C + Acetate + H+  (cytosol)
   Genes: stv:V470_02440

Biosynthesis of ansamycins
1. 1-deoxy-1-imino-D-erythrose 4-phosphate synthase, EC 2.2.1.1
   Aminofructose 6-phosphate + ribose-5-phosphate <=> Iminoerythrose 4-phosphate + Sedoheptulose7-phosphate  (cytosol)
   Genes: apv:Apar_0129 or smb:smi_0227

superpathway of cytosolic glycolysis (plants), pyruvate dehydrogenase and TCA cycle
1. 2-Oxoglutarate dehydrogenase complex, EC 1.2.1.M9, 1.2.4.2, 1.8.1.4
   NAD + CoA + 2-Oxoglutarate <=> NADH + CO2 + Succinyl-CoA  (cytosol)
   Genes: sor:SOR_0990

Steroid hormone biosynthesis
1. Estrone 3-sulfate sulfohydrolase, EC 3.1.6.1, 3.1.6.2
   Estrone 3-sulfate + H2O => Estrone + Sulfate + H+  (cytosol)
   Genes: vir:X953_15095

Biosynthesis of vancomycin group antibiotics
1. rxn04482
   (S)-4-Hydroxymandelate + FMN <=> 4-Hydroxybenzoylformate + FMNH2  (cytosol)
   Genes: noe:CLI64_13360

L-lysine biosynthesis I
1. L-Aspartate-4-Semialdehyde Hydro-Lyase (Adding Pyruvate And Cyclizing), EC 4.2.1.52
   Pyruvate + L-Aspartate4-semialdehyde => Dihydrodipicolinate + 2 H2O + H+  (cytosol)

iron reduction and absorption
1. RXN-9458.ce
   2 Fe2+ [extracellular] <=> 2 Fe2+ [cytosol]

assimilatory sulfate reduction II
1. SULFITE-REDUCTASE-FERREDOXIN-RXN, EC 1.8.7.1
   6 Oxidized-ferredoxins + 3 H2O + H2S <=> 6 Reduced-ferredoxins + 6 H+ + Sulfite  (cytosol)

L-methionine biosynthesis IV (archaea)
1. rxn41427_c, EC 2.8.1.m
   3 H+ + H2S + L-Aspartate4-semialdehyde + 2 Reduced-ferredoxins <=> H2O + Homocysteine + 2 Oxidized-ferredoxins  (cytosol)

hydrogen production I
1. bifurcating [FeFe] hydrogenase, EC 1.12.1.4
   2 H2 + NAD + 2 Oxidized-ferredoxins <=> NADH + 3 H+ + 2 Reduced-ferredoxins  (cytosol)

nitrogen fixation II (flavodoxin)
1. Reduced Flavodoxin:Dinitrogen Oxidoreductase (Atp-Hydrolysing), EC 1.19.6.1
   N2 + 6 Reduced-flavodoxins + H2O + ATP + 7 H+ <=> 6 Oxidized-flavodoxins + ADP + Phosphate + 2 NH3  (cytosol)

1,3-propanediol biosynthesis (engineered)
1. D-glucose transport in via proton symport
   D-Glucose [extracellular] + H+ [extracellular] <=> D-Glucose [cytosol] + H+ [cytosol]

nitrite-dependent anaerobic methane oxidation
1. R09996
   2 NO <=> O2 + N2  (cytosol)